Organism: Bombyx mori. Proteins placed by automatic annotation (unreviewed entries).

Sub-pathway: L-alanine and anthranilate from L-kynurenine
Step 1 of 1: kynureninase (EC 3.7.1.3). Genes: BmKynu (B7XB96)
  L-kynurenine + H2O = anthranilate + L-alanine + H(+) [RHEA:16813]
  3-hydroxy-L-kynurenine + H2O = 3-hydroxyanthranilate + L-alanine + H(+) [RHEA:25143]

Not placed at a step:
Other members. Genes: 100233161 (A0A8R1XET1)

Pathway: L-kynurenine degradation (amino-acid degradation) in Bombyx mori.
